Organism: Mus musculus (translated from human by orthology)
Modification: phosphorylation

Substrates and sites (the sources may list a subunit or partner of the modifying enzyme):
1. Gli1: Ser203 [PhosphoSite]; Ser204 [PhosphoSite, Sparser; PMID 29662197]; Ser968 [PhosphoSite]
2. Ikbkb: Ser177 [NCI-PID, REACH, SIGNOR; PMID 14636585, 15218148, 16267042, 9346241, 9819420]; Ser181 [NCI-PID, REACH, SIGNOR; PMID 14636585, 15218148, 16267042, 9346241, 9819420]
3. Map2k3: Ser218 [KEA, PhosphoSite, SIGNOR; PMID 11971971, 9162092]; Thr222 [KEA; PMID 7839144]
4. [this protein]: Ser526 [HPRD, KEA, SIGNOR; PMID 16407301]
5. Ncf1: Ser208 [PhosphoSite]
6. Rcan1: Ser112 [SIGNOR; PMID 12809556, 16126726]; Ser161 [HPRD, PhosphoSite, phosphoELM]; Ser163 [PhosphoSite]; Ser165 [HPRD, PhosphoSite, SIGNOR, phosphoELM; PMID 12809556, 16126726]
7. Ripk4: Thr184 [KEA, PhosphoSite; PMID 12676934]
8. Sqstm1: Thr269 [REACH, SIGNOR, Sparser; PMID 26279575, 32708719]; Thr272 [REACH, SIGNOR, Sparser; PMID 26279575, 32708719]

Enzyme: Map3k3
Protein name: Mitogen-activated protein kinase kinase kinase 3